Phosphatidylglycerol biosynthesis in Oceanibaculum indicum P24

Class: Phospholipid metabolism. Proteins placed by automatic annotation (unreviewed entries).

Sub-pathway: phosphatidylglycerol from CDP-diacylglycerol
Step 2 of 2: phosphatidylglycerophosphatase (EC 3.1.3.27). Genes: P24_04839 (K2J3X5)
  a 1,2-diacyl-sn-glycero-3-phospho-(1'-sn-glycero-3'-phosphate) + H2O = a 1,2-diacyl-sn-glycero-3-phospho-(1'-sn-glycerol) + phosphate [RHEA:33751]
